Peptidoglycan biosynthesis in Brumicola pallidula DSM 14239 = ACAM 615

Class: Cell wall biogenesis. Proteins placed by automatic annotation (unreviewed entries).

Member: D-alanine--D-alanine ligase (EC 6.3.2.4). Genes: ddlB (GPAL_4035, K6YDR5)
  2 D-alanine + ATP = D-alanyl-D-alanine + ADP + phosphate + H(+) [RHEA:11224]
Member: UDP-N-acetylmuramate dehydrogenase (EC 1.3.1.98). Genes: murB (GPAL_0046, K6ZD91)
  UDP-N-acetyl-alpha-D-muramate + NADP(+) = UDP-N-acetyl-3-O-(1-carboxyvinyl)-alpha-D-glucosamine + NADPH + H(+) [RHEA:12248]
Member: UDP-N-acetylmuramoyl-L-alanine--D-glutamate ligase (EC 6.3.2.9). Genes: murD (GPAL_4031, K7A5Y7)
  UDP-N-acetyl-alpha-D-muramoyl-L-alanine + D-glutamate + ATP = UDP-N-acetyl-alpha-D-muramoyl-L-alanyl-D-glutamate + ADP + phosphate + H(+) [RHEA:16429]
Member: UDP-N-acetylglucosamine 1-carboxyvinyltransferase (EC 2.5.1.7). Genes: murA (GPAL_0860, K6ZWN7)
  phosphoenolpyruvate + UDP-N-acetyl-alpha-D-glucosamine = UDP-N-acetyl-3-O-(1-carboxyvinyl)-alpha-D-glucosamine + phosphate [RHEA:18681]
Member: UDP-N-acetylmuramate--L-alanine ligase (EC 6.3.2.8). Genes: murC (GPAL_4034, K6ZPS9)
  UDP-N-acetyl-alpha-D-muramate + L-alanine + ATP = UDP-N-acetyl-alpha-D-muramoyl-L-alanine + ADP + phosphate + H(+) [RHEA:23372]
Member: peptidoglycan glycosyltransferase (EC 2.4.99.28). Genes: ftsW (GPAL_4032, K6Z3T6), mrcB (GPAL_1916, K6ZEJ7), mrcA (GPAL_1936, K6ZEN3), mrdB (GPAL_1411, K6ZHB7)
  [GlcNAc-(1->4)-Mur2Ac(oyl-L-Ala-gamma-D-Glu-L-Lys-D-Ala-D-Ala)](n)-di-trans,octa-cis-undecaprenyl diphosphate + beta-D-GlcNAc-(1->4)-Mur2Ac(oyl-L-Ala-gamma-D-Glu-L-Lys-D-Ala-D-Ala)-di-trans,octa-cis-undecaprenyl diphosphate = [GlcNAc-(1->4)-Mur2Ac(oyl-L-Ala-gamma-D-Glu-L-Lys-D-Ala-D-Ala)](n+1)-di-trans,octa-cis-undecaprenyl diphosphate + di-trans,octa-cis-undecaprenyl diphosphate + H(+) [RHEA:23708]
Member: UDP-N-acetylmuramoyl-tripeptide--D-alanyl-D-alanine ligase (EC 6.3.2.10). Genes: murF (GPAL_4029, K6ZPS5)
  D-alanyl-D-alanine + UDP-N-acetyl-alpha-D-muramoyl-L-alanyl-gamma-D-glutamyl-meso-2,6-diaminopimelate + ATP = UDP-N-acetyl-alpha-D-muramoyl-L-alanyl-gamma-D-glutamyl-meso-2,6-diaminopimeloyl-D-alanyl-D-alanine + ADP + phosphate + H(+) [RHEA:28374]
Member: phospho-N-acetylmuramoyl-pentapeptide-transferase (EC 2.7.8.13). Genes: mraY (GPAL_4030, K6YDR3)
  UDP-N-acetyl-alpha-D-muramoyl-L-alanyl-gamma-D-glutamyl-meso-2,6-diaminopimeloyl-D-alanyl-D-alanine + di-trans,octa-cis-undecaprenyl phosphate = di-trans,octa-cis-undecaprenyl diphospho-N-acetyl-alpha-D-muramoyl-L-alanyl-D-glutamyl-meso-2,6-diaminopimeloyl-D-alanyl-D-alanine + UMP [RHEA:28386]
Member: undecaprenyldiphospho-muramoylpentapeptide beta-N-acetylglucosaminyltransferase (EC 2.4.1.227). Genes: murG (GPAL_4033, K6ZKM8)
  di-trans,octa-cis-undecaprenyl diphospho-N-acetyl-alpha-D-muramoyl-L-alanyl-D-glutamyl-meso-2,6-diaminopimeloyl-D-alanyl-D-alanine + UDP-N-acetyl-alpha-D-glucosamine = di-trans,octa-cis-undecaprenyl diphospho-[N-acetyl-alpha-D-glucosaminyl-(1->4)]-N-acetyl-alpha-D-muramoyl-L-alanyl-D-glutamyl-meso-2,6-diaminopimeloyl-D-alanyl-D-alanine + UDP + H(+) [RHEA:31227]
Other members. Genes: ftsI (GPAL_4027, K6Z3T2), mrdA (GPAL_1410, K6ZD86), murE (GPAL_4028, K6ZKM3), mviN (GPAL_1197, K6ZXN0), dacA (GPAL_1413, K6ZYC0)
